RNA processing > RNA 3'-end processing > mRNA polyadenylation > Cleavage Stimulatory Factor (CstF) complex > component CstF64/Rna15
Utricularia gibba, MapMan bin assignment (PLAZA 5.0)

Identifier: 16.3.1.3.2
Parent bin: RNA processing > RNA 3'-end processing > mRNA polyadenylation > Cleavage Stimulatory Factor (CstF) complex

Genes assigned to this bin (2):
- unitig_748.g8757
- unitig_8.g3895
